3-deoxy-D-manno-octulosonate biosynthesis in Pluralibacter gergoviae

Class: Carbohydrate biosynthesis. Proteins placed by automatic annotation (unreviewed entries).

Sub-pathway: 3-deoxy-D-manno-octulosonate from D-ribulose 5-phosphate
Step 2 of 3: 3-deoxy-8-phosphooctulonate synthase (EC 2.5.1.55). Genes: kdsA (ABW06_00765, A0A089PLI9)
  D-arabinose 5-phosphate + phosphoenolpyruvate + H2O = 3-deoxy-alpha-D-manno-2-octulosonate-8-phosphate + phosphate [RHEA:14053]
Step 3 of 3: 3-deoxy-manno-octulosonate-8-phosphatase (EC 3.1.3.45). Genes: ABW06_11420 (A0A0J5L1L3)
  3-deoxy-alpha-D-manno-2-octulosonate-8-phosphate + H2O = 3-deoxy-alpha-D-manno-oct-2-ulosonate + phosphate [RHEA:11500]
